A KEGG organism pathway
Organism: Streptomyces davaonensis (Prokaryotes > Bacteria > Actinomycetota > Streptomyces)
Projected from a reference pathway through KEGG orthologs, so not all of it need apply to this organism.

Genes:
- BN159_3066: putative DNA repair protein [K10979]
- BN159_8336: ATP-dependent DNA ligase [K01971; EC 6.5.1.1]
- BN159_3067: DNA polymerase LigD [K01971; EC 6.5.1.1]

The pathway described above: Non-homologous end-joining - Streptomyces davaonensis
KEGG pathway sdv03450
Class: Genetic Information Processing > Replication and repair

Nonhomologous end joining (NHEJ) eliminates DNA double-strand breaks (DSBs) by direct ligation. NHEJ involves binding of the KU heterodimer to double-stranded DNA ends, recruitment of DNA-PKcs (MRX complex in yeast), processing of ends, and recruitment of the DNA ligase IV (LIG4)-XRCC4 complex, which brings about ligation. A recent study shows that bacteria accomplish NHEJ using just two proteins (Ku and DNA ligase), whereas eukaryotes require many factors. NHEJ repairs DSBs at all stages of the cell cycle, bringing about the ligation of two DNA DSBs without the need for sequence homology, and so is error-prone.
